Ent-kaurene biosynthesis

Organism: Aegilops umbellulata
Source: Plant Reactome R-AUM-1119348; GO: ent-kaurene biosynthetic process (GO:0033332)

Inferred computationally, by protein orthology, from the curated rice pathway; names of forms and residue numbers follow that pathway's proteins.

Part of: Secondary metabolism

Steps:

Step 1. ent-copalyl diphosphate synthase
Reaction: geranylgeranyl diphosphate => ent-copalyl diphosphate
Location: plastid stroma
Catalyst: Homologues of ent-kaurene synthase [chloroplast], ent-copalyl diphosphate synthase activity (EC 5.5.1.13)
Where:
  geranylgeranyl diphosphate = 2-trans,6-trans,10-trans-geranylgeranyl diphosphate
  ent-copalyl diphosphate = 5beta,9alpha,10alpha-labda-8(20),13-dien-15-yl diphosphate
  Homologues of ent-kaurene synthase = any of AeUmb.TA1851.r1.1UG0011810, AeUmb.TA1851.r1.6UG0035460, AeUmb.TA1851.r1.6UG0035420

Genes (3): AeUmb.TA1851.r1.1UG0011810, AeUmb.TA1851.r1.6UG0035420, AeUmb.TA1851.r1.6UG0035460